L-arginine biosynthesis in Halopelagius inordinatus

Class: Amino-acid biosynthesis. Proteins placed by automatic annotation (unreviewed entries).

Sub-pathway: carbamoyl phosphate from bicarbonate
Step 1 of 1: carbamoyl-phosphate synthase (glutamine-hydrolyzing) (EC 6.3.5.5). Genes: carA (SAMN04488063_2100, A0A1I2RY82)
  hydrogencarbonate + L-glutamine + 2 ATP + H2O = carbamoyl phosphate + L-glutamate + 2 ADP + phosphate + 2 H(+) [RHEA:18633]
  L-glutamine + H2O = L-glutamate + NH4(+) [RHEA:15889]
Step 1 of 1: carbamoyl-phosphate synthase (glutamine-hydrolyzing) (EC 6.3.5.5); carbamoyl-phosphate synthase (ammonia) (EC 6.3.4.16). Genes: carB (SAMN04488063_2315, A0A1I2SJA5)
  hydrogencarbonate + L-glutamine + 2 ATP + H2O = carbamoyl phosphate + L-glutamate + 2 ADP + phosphate + 2 H(+) [RHEA:18633]
  hydrogencarbonate + NH4(+) + 2 ATP = carbamoyl phosphate + 2 ADP + phosphate + 2 H(+) [RHEA:18029]

Sub-pathway: L-arginine from L-ornithine and carbamoyl phosphate
Step 2 of 3: argininosuccinate synthase (EC 6.3.4.5). Genes: argG (SAMN04488063_0175, A0A1I2LCB1)
  L-citrulline + L-aspartate + ATP = 2-(N(omega)-L-arginino)succinate + AMP + diphosphate + H(+) [RHEA:10932]
Step 3 of 3: argininosuccinate lyase (EC 4.3.2.1). Genes: argH (SAMN04488063_0174, A0A1I2LC92)
  2-(N(omega)-L-arginino)succinate = fumarate + L-arginine [RHEA:24020]

Not placed at a step:
Member: [amino group carrier protein]-gamma-(L-lysyl)-L-glutamate aminotransferase (EC 2.6.1.118); [amino-group carrier protein]-gamma-(L-ornithyl)-L-glutamate aminotransferase (EC 2.6.1.124). Genes: lysJ (SAMN04488063_0169, A0A1I2L9T4)
  [amino-group carrier protein]-C-terminal-gamma-(L-lysyl)-L-glutamate + 2-oxoglutarate = [amino-group carrier protein]-C-terminal-N-(1-carboxy-5-oxopentan-1-yl)-L-glutamine + L-glutamate [RHEA:41952]
  [amino-group carrier protein]-C-terminal-gamma-(L-ornithyl)-L-glutamate + 2-oxoglutarate = [amino-group carrier protein]-C-terminal-gamma-(L-glutamyl-5-semialdehyde)-L-glutamate + L-glutamate [RHEA:52672]
Member: [amino-group carrier protein]-L-glutamate 6-kinase (EC 2.7.2.19); [amino-group carrier protein]-L-2-aminoadipate 6-kinase (EC 2.7.2.17). Genes: lysZ (SAMN04488063_0170, A0A1I2LC12)
  [amino-group carrier protein]-C-terminal-gamma-(L-glutamyl)-L-glutamate + ATP = [amino-group carrier protein]-C-terminal-gamma-(5-phospho-L-glutamyl)-L-glutamate + ADP [RHEA:52632]
  [amino-group carrier protein]-C-terminal-N-(1,4-dicarboxybutan-1-yl)-L-glutamine + ATP = [amino-group carrier protein]-C-terminal-N-(1-carboxy-5-phosphooxy-5-oxopentan-1-yl)-L-glutamine + ADP [RHEA:41944]
Member: [amino-group carrier protein]-5-phospho-L-glutamate reductase (EC 1.2.1.106); [amino-group carrier protein]-6-phospho-L-2-aminoadipate reductase (EC 1.2.1.103). Genes: lysY (SAMN04488063_0171, A0A1I2LC22)
  [amino-group carrier protein]-C-terminal-gamma-(L-glutamyl-5-semialdehyde)-L-glutamate + phosphate + NADP(+) = [amino-group carrier protein]-C-terminal-gamma-(5-phospho-L-glutamyl)-L-glutamate + NADPH + H(+) [RHEA:52668]
  [amino-group carrier protein]-C-terminal-N-(1-carboxy-5-oxopentan-1-yl)-L-glutamine + phosphate + NADP(+) = [amino-group carrier protein]-C-terminal-N-(1-carboxy-5-phosphooxy-5-oxopentan-1-yl)-L-glutamine + NADPH + H(+) [RHEA:41948]
Member: [amino group carrier protein]-ornithine hydrolase (EC 3.5.1.132); [amino group carrier protein]-lysine hydrolase (EC 3.5.1.130). Genes: lysK (SAMN04488063_0168, A0A1I2L9B3)
  [amino-group carrier protein]-C-terminal-gamma-(L-ornithyl)-L-glutamate + H2O = [amino-group carrier protein]-C-terminal-L-glutamate + L-ornithine [RHEA:52676]
  [amino-group carrier protein]-C-terminal-gamma-(L-lysyl)-L-glutamate + H2O = [amino-group carrier protein]-C-terminal-L-glutamate + L-lysine [RHEA:48684]
